Protein biosynthesis > ribosome biogenesis > small ribosomal subunit (SSU) > SSU processome > pre-40S ribosomal subunit nuclear assembly > UtpC module > assembly factor (RRP7)
Citrus clementina, MapMan bin assignment (PLAZA 5.0)

Identifier: 17.1.3.2.1.4.2
Parent bin: Protein biosynthesis > ribosome biogenesis > small ribosomal subunit (SSU) > SSU processome > pre-40S ribosomal subunit nuclear assembly > UtpC module

Genes assigned to this bin (1):
- LOC18038880 (uncharacterized protein DDB_G0283697)
